Biotin biosynthesis in Treponema rectale

Class: Cofactor biosynthesis. Proteins placed by automatic annotation (unreviewed entries).

Sub-pathway: biotin from 7,8-diaminononanoate
Step 2 of 2: biotin synthase (EC 2.8.1.6). Genes: bioB (HNP77_001298, A0A840S8G7)
  (4R,5S)-dethiobiotin + (sulfur carrier)-SH + 2 reduced [2Fe-2S]-[ferredoxin] + 2 S-adenosyl-L-methionine = (sulfur carrier)-H + biotin + 2 5'-deoxyadenosine + 2 L-methionine + 2 oxidized [2Fe-2S]-[ferredoxin] [RHEA:22060]
